# CEACAM18
Organism: Homo sapiens
Evidence: text mining, prediction, high-throughput screens or automatic expansion of pathway diagrams; not curated as such by hand
Identifier: A8MTB9
Protein name: Cell adhesion molecule CEACAM18

Text-mined or predicted regulation:
1. Transcription factors without a cited paper, each regulates transcription of CEACAM18: CTCF, E2F1, FOS, HNF4A [PAZAR, DoRothEA confidence D]

Intercellular roles and location: adhesion, transmembrane, transmembrane predicted